Organism: Aquilegia coerulea
Source: AcoeruleaCyc enzyme list, placed on PMN pathways by enzyme name (computationally predicted pathway/genome database)

Reaction steps:
1. (R)-lactate + H+ => methylglyoxal + H2O (EC 4.2.1.130)
   enzyme: glyoxalase, encoded by Aqcoe5G193000, Aqcoe5G044000, Aqcoe6G140000

Genes (3): Aqcoe5G193000, Aqcoe5G044000, Aqcoe6G140000

Pathway name: methylglyoxal degradation IX

Identifier: PWY-8458
Pathway class: Methylglyoxal Detoxification
Linked pathways: methylglyoxal -> L-threonine degradation III (to methylglyoxal)
Evidence in the reference record: experimental
